Vitamin B2 metabolism in Clostridium sporogenes PA 3679
Subsystem of AGORA2 Clostridium sporogenes PA 3679, a genome-scale metabolic model of Clostridium sporogenes PA 3679, version 2.01. It holds 12 reactions and 16 genes.

- D-ribulose 5-phosphate(2-) -> 3,4-dihydroxy-2-butanone 4-phosphate + Formate + proton in the cytosol. 3,4-Dihydroxy-2-butanone-4-phosphate synthase (EC 4.1.99.12), encoded by 1075091.3."2794_6.peg or 1075091.3.3878_6".peg.
- 4-(1-D-Ribitylamino)-5-aminouracil + 3,4-dihydroxy-2-butanone 4-phosphate -> 6,7-Dimethyl-8-(1-D-ribityl)lumazine + 2 Water + hydrogenphosphate in the cytosol. riboflavin synthase (EC 2.5.1.9), encoded by 1075091.3.2793_8.peg.
- 2 6,7-Dimethyl-8-(1-D-ribityl)lumazine -> 4-(1-D-Ribitylamino)-5-aminouracil + Riboflavin in the cytosol. riboflavin synthase (EC 2.5.1.9), encoded by 1075091.3.2795_10.peg.
- ATP + Riboflavin -> ADP + FMN + proton in the cytosol. Riboflavin Kinase (EC 2.7.1.26), encoded by 1075091.3.1091_17_19.peg.
- ATP + FMN + proton -> Flavin adenine dinucleotide oxidized + Diphosphate in the cytosol. FMN Adenylyltransferase (EC 2.7.7.2), encoded by 1075091.3.1091_17_19.peg.
- FMN + proton + Nicotinamide adenine dinucleotide - reduced -> Reduced FMN + Nicotinamide adenine dinucleotide in the cytosol. FMN reductase (EC 1.5.1.29), encoded by WP_003496240.1 or WP_003492886.1 or CLSPO_RS13390 [WP_003495247.1].
- 2,5-Diamino-6-(ribosylamino)-4-(3H)-pyrimidinone 5-phosphate + Water + proton -> 5-Amino-6-(5-phosphoribosylamino)uracil + Ammonium in the cytosol. diaminohydroxyphosphoribosylaminopryrimidine deaminase (25drapp) (EC 3.5.4.26), encoded by 1075091.3.2796_2_5.peg.
- 5-Amino-6-(5-phosphoribosylamino)uracil + proton + Nicotinamide adenine dinucleotide phosphate - reduced -> 5-Amino-6-(5-phosphoribitylamino)uracil + Nicotinamide adenine dinucleotide phosphate in the cytosol. 5-amino-6-(5-phosphoribosylamino)uracil reductase (EC 1.1.1.193), encoded by 1075091.3.2796_2_5.peg.
- 5-Amino-6-(5-phosphoribitylamino)uracil + Water -> 4-(1-D-Ribitylamino)-5-aminouracil + hydrogenphosphate in the cytosol. pyrimidine phosphatase (EC 3.1.3.-), no gene assigned.
- GTP + 3 Water -> 2,5-Diamino-6-hydroxy-4-(5-phosphoribosylamino)-pyrimidine + Formate + 2 proton + Diphosphate in the cytosol. GTP cyclohydrolase II (EC 3.5.4.25), encoded by 1075091.3.2794_6.peg.
- 2,5-Diamino-6-hydroxy-4-(5-phosphoribosylamino)-pyrimidine + Water + proton -> 5-Amino-6-(5-phosphoribosylamino)uracil + Ammonium in the cytosol. diaminohydroxyphosphoribosylaminopyrimidine deaminase (EC 3.5.4.26), encoded by IYC_RS05895 and IYC_RS05895.
- ATP + GTP -> AMP + Guanosine 3-diphosphate 5-triphosphate + proton in the cytosol. GTP diphosphokinase (EC 2.7.6.5), encoded by IYC_RS16250 or (CLSPO_RS08305 [WP_003490853.1] or IYC_RS15735 or IYC_RS11820 or yjbM [WP_003491969.1]).